# RNA biosynthesis > RNA polymerase III-dependent transcription > TFIIIc transcription factor complex > component TFC2/YY1

Organism: Spirodela polyrhiza
Source: MapMan bin assignment (MapMan store resource 545)

Genes assigned to this bin (1):
- spipo9g0043100

Identifier: 15.4.4.2
Parent bin: RNA biosynthesis > RNA polymerase III-dependent transcription > TFIIIc transcription factor complex
